4-hydroxyphenylpyruvate biosynthesis

Organism: Brassica rapa FPsc
Source: Brapa_fpscCyc enzyme list, placed on PMN pathways by enzyme name (computationally predicted pathway/genome database)

Identifier: PWY-5886
Synonyms: 4-hydroxyphenylpyruvic acid biosynthesis
Pathway class: Aromatic Compound Biosynthesis
Part of: superpathway of plastoquinol biosynthesis
Evidence in the reference record: computational

Summary (from the reference record of this pathway):
The conversion of L-tyrosine to 3-(4-hydroxyphenyl)pyruvate by an aminotransferase is a common reaction, found in most organisms. In some organisms it is part of degradative pathways (as in L-tyrosine degradation I) while in others it is part of biosynthetic pathways (as in plastoquinol-9 biosynthesis I). 3-(4-hydroxyphenyl)pyruvate is an central precursor, which is used for the synthesis of primary metabolites such as plastoquinone-9 and vitamin E, both important quinones found in all oxygenic photosynthetic organisms, as well as secondary metabolites, such as rosmarinate.

Steps:
1. L-tyrosine + 2-oxoglutarate <=> 3-(4-hydroxyphenyl)pyruvate + L-glutamate (EC 2.6.1.1, 2.6.1.57, 2.6.1.5, 2.6.1.27; TYROSINE-AMINOTRANSFERASE-RXN)
   enzyme: tyrosine aminotransferase, encoded by Brara.I04693, Brara.G02028, Brara.G03736, Brara.E01387, Brara.G02980, Brara.B01410, Brara.B01919, Brara.B01512, Brara.B02505

Genes (9): Brara.I04693, Brara.G02028, Brara.G03736, Brara.E01387, Brara.G02980, Brara.B01410, Brara.B01919, Brara.B01512, Brara.B02505
